Organism: Homo sapiens
Evidence: text mining, prediction, high-throughput screens or automatic expansion of pathway diagrams; not curated as such by hand

Text-mined or predicted regulation:
RBPJ (Recombining binding protein suppressor of hairless) induces transcription of [this gene product] [TFactS, DoRothEA confidence D; PMID 16145673]
Transcription factors without a cited paper, each regulates transcription of [this gene product]: CEBPA [HOCOMOCO, JASPAR, PAZAR, DoRothEA confidence C]; CTCF, E2F1, EGR1, ESR1, FOS, HNF4A, MITF, STAT1, TFAP2C [PAZAR, DoRothEA confidence D]; E2F4, TP53 [ARACNe-GTEx, PAZAR, DoRothEA confidence D]; EP300, TAF1 [ENCODE-distal]; MAX [ENCODE-proximal]; SNAPC4 [ReMap, DoRothEA confidence D]

Target: FJX1
Identifier: Q86VR8
Protein name: Four-jointed box protein 1